# Protein translocation > endoplasmic reticulum

Organism: Manihot esculenta
Source: MapMan bin assignment (MapMan store resource 540)

Protein translocation > endoplasmic reticulum > co-translational insertion system (30):
- LOC110600841 (protein transport protein Sec61 subunit gamma)
- LOC110626121 (signal recognition particle 14 kDa protein)
- manes.06g153400
- LOC110601754 (protein transport protein Sec61 subunit alpha)
- LOC110611274 (signal recognition particle 9 kDa protein)
- LOC110611330 (protein transport protein Sec61 subunit alpha)
- LOC110605543 (protein transport protein Sec61 subunit gamma)
- LOC110599900 (dnaJ protein ERDJ2A)
- manes.06g030600
- manes.05g085500
- LOC110631189 (signal recognition particle receptor subunit alpha)
- LOC110628336 (signal recognition particle subunit SRP72)
- LOC110600080 (signal recognition particle subunit SRP68)
- LOC110616509 (protein transport protein Sec61 subunit beta)
- LOC110625992 (protein transport protein Sec61 subunit beta)
- LOC110605559 (signal recognition particle 19 kDa protein)
- LOC110605601 (protein transport protein Sec61 subunit alpha)
- LOC110627414 (signal recognition particle receptor subunit beta)
- LOC110612727 (protein transport protein Sec61 subunit beta)
- LOC110613192 (signal recognition particle 14 kDa protein)
- LOC110629389 (signal recognition particle receptor subunit beta)
- LOC110603426 (signal recognition particle 14 kDa protein)
- LOC110617618 (signal recognition particle subunit SRP68)
- LOC110630355 (signal recognition particle subunit SRP72)
- LOC110612892 (signal recognition particle 54 kDa protein 2)
- LOC122723645 (protein transport protein Sec61 subunit beta-like)
- LOC110599665 (uncharacterized LOC110599665)
- LOC110618241 (uncharacterized LOC110618241)
- LOC110617692 (signal recognition particle receptor subunit alpha)
- LOC110605542 (protein transport protein Sec61 subunit gamma)

Protein translocation > endoplasmic reticulum > GET post-translational insertion system (8):
- LOC110615900 (ATPase GET3A)
- LOC110602989 (uncharacterized LOC110602989)
- LOC110626722 (uncharacterized LOC110626722)
- LOC110615859 (ATPase GET3A)
- LOC110614119 (uncharacterized LOC110614119)
- LOC110618546 (protein GET4)
- manes.s026700
- LOC110606748 (small glutamine-rich tetratricopeptide repeat-containing protein)

Identifier: 23.3
Parent bin: Protein translocation
Child terms with annotated genes: Protein translocation > endoplasmic reticulum > co-translational insertion system (30); Protein translocation > endoplasmic reticulum > GET post-translational insertion system (8)
